Organism: Anaerovibrio lipolyticus. Proteins placed by automatic annotation (unreviewed entries).

Sub-pathway: L-leucine from 3-methyl-2-oxobutanoate
Step 1 of 4: 2-isopropylmalate synthase (EC 2.3.3.13). Genes: leuA (NZ47_11095, A0A0B2JUF8)
  3-methyl-2-oxobutanoate + acetyl-CoA + H2O = (2S)-2-isopropylmalate + CoA + H(+) [RHEA:21524]
Step 2 of 4: 3-isopropylmalate dehydratase (EC 4.2.1.33). Genes: leuD (NZ47_11840, A0A0B2JW07), leuC (NZ47_11835, A0A0B2JY83)
  (2R,3S)-3-isopropylmalate = (2S)-2-isopropylmalate [RHEA:32287]
Step 3 of 4: 3-isopropylmalate dehydrogenase (EC 1.1.1.85). Genes: leuB (NZ47_11845, A0A0B2JT71)
  (2R,3S)-3-isopropylmalate + NAD(+) = 4-methyl-2-oxopentanoate + CO2 + NADH [RHEA:32271]
Step 4 of 4: branched-chain-amino-acid transaminase (EC 2.6.1.42). Genes: NZ47_01880 (A0A0B2K291)
  L-leucine + 2-oxoglutarate = 4-methyl-2-oxopentanoate + L-glutamate [RHEA:18321]
  L-valine + 2-oxoglutarate = 3-methyl-2-oxobutanoate + L-glutamate [RHEA:24813]
  L-isoleucine + 2-oxoglutarate = (S)-3-methyl-2-oxopentanoate + L-glutamate [RHEA:24801]

Pathway: L-leucine biosynthesis (amino-acid biosynthesis) in Anaerovibrio lipolyticus.
